MapMan bin: RNA biosynthesis > RNA polymerase II-dependent transcription > transcription initiation > TFIIa basal transcription factor heterodimer > large subunit
Species: Tripterygium wilfordii
Database: MapMan bin assignment (PLAZA 5.0)
Identifier: 15.3.3.1.1
Parent bin: RNA biosynthesis > RNA polymerase II-dependent transcription > transcription initiation > TFIIa basal transcription factor heterodimer

Genes assigned to this bin (1):
- TWI75G0827
